Organism: Neomonachus schauinslandi. Proteins placed by automatic annotation (unreviewed entries).

Member: ribonucleoside-diphosphate reductase (EC 1.17.4.1). Genes: RRM1 (A0A2Y9I9J8)
  a 2'-deoxyribonucleoside 5'-diphosphate + [thioredoxin]-disulfide + H2O = a ribonucleoside 5'-diphosphate + [thioredoxin]-dithiol [RHEA:23252]

Pathway: DNA replication (genetic information processing) in Neomonachus schauinslandi.
